L-lysine degradation via saccharopine pathway in Tetracentron sinense

Class: Amino-acid degradation. Proteins placed by automatic annotation (unreviewed entries).

Sub-pathway: glutaryl-CoA from L-lysine
Step 6 of 6: dihydrolipoyllysine-residue succinyltransferase (EC 2.3.1.61). Genes: HHK36_005662 (A0A834ZLE4), HHK36_002096 (A0A835A4W6)
  N(6)-[(R)-dihydrolipoyl]-L-lysyl-[protein] + succinyl-CoA = N(6)-[(R)-S(8)-succinyldihydrolipoyl]-L-lysyl-[protein] + CoA [RHEA:15213]

Not placed at a step:
Other members. Genes: HHK36_021952 (A0A834YUJ4)
